Disease: Schinzel-Giedion syndrome
Species: Mus musculus
Database: Rat Genome Database disease ontology annotations
Description: An ectodermal dysplasia characterized by distinctive facial features, hydronephrosis, severe developmental delay, typical skeletal malformations, genital and cardiac anomalies, and increased tumor prevalence that has material basis in heterozygous mutation in the SETBP1 gene on chromosome 18q12.3.
Identifier: DOID:0070509
Synonyms: Schinzel-Giedion midface-retraction syndrome; SGS
Parent terms: is a autosomal dominant disease; is a intellectual disability; is a ectodermal dysplasia; is a Malformed Nails; is a Congenital Hand Deformities; is a Craniofacial Abnormalities
Evidence codes: ISO sequence orthology

Genes annotated directly (1):
- Setbp1 (SET binding protein 1): ISO from OMIM; ISO from ClinVar PMID:18414213; ISO from CTD PMID:23222956
